# Phytohormone action > signalling peptides > CRP (cysteine-rich-peptide) category > RALF/RALFL-peptide activity > RALF-peptide receptor (CrRLK1L)

Organism: Selaginella moellendorffii
Source: MapMan bin assignment (PLAZA 5.0)

Genes assigned to this bin (3):
- SMO147G0149
- SMO364G0747
- SMO365G0033

Identifier: 11.10.2.4.2
Parent bin: Phytohormone action > signalling peptides > CRP (cysteine-rich-peptide) category > RALF/RALFL-peptide activity
